A KEGG organism pathway
Organism: Cupriavidus metallidurans (Prokaryotes > Bacteria > Betaproteobacteria > Cupriavidus)
The steps and any description are KEGG's general ones. This genome's genes are matched to them by orthology.

## Reactions
- Geranoyl-CoA => 3-(4-Methylpent-3-en-1-yl)pent-2-enedioyl-CoA. ATP + Geranoyl-CoA + HCO3- <=> ADP + Orthophosphate + 3-(4-Methylpent-3-en-1-yl)pent-2-enedioyl-CoA (R03494, EC 6.4.1.5). Catalysed by geranyl-CoA carboxylase alpha subunit: accC (Rmet_1724); geranyl-CoA carboxylase beta subunit: pccB (Rmet_1721).
- 3-(4-Methylpent-3-en-1-yl)pent-2-enedioyl-CoA => 3-Hydroxy-3-(4-methylpent-3-en-1-yl)glutaryl-CoA. 3-Hydroxy-3-(4-methylpent-3-en-1-yl)glutaryl-CoA <=> 3-(4-Methylpent-3-en-1-yl)pent-2-enedioyl-CoA + H2O (R03493, EC 4.2.1.57). Catalysed by isohexenylglutaconyl-CoA hydratase: Rmet_1723.
- 3-Hydroxy-3-(4-methylpent-3-en-1-yl)glutaryl-CoA => 7-Methyl-3-oxo-6-octenoyl-CoA. 3-Hydroxy-3-(4-methylpent-3-en-1-yl)glutaryl-CoA <=> 7-Methyl-3-oxo-6-octenoyl-CoA + Acetate (R08090, EC 4.1.3.4). Catalysed by hydroxymethylglutaryl-CoA lyase: Rmet_0607, Rmet_2124.
- 7-Methyl-3-oxo-6-octenoyl-CoA => 5-Methylhex-4-enoyl-CoA. 7-Methyl-3-oxo-6-octenoyl-CoA + CoA <=> 5-Methylhex-4-enoyl-CoA + Acetyl-CoA (R08091, EC 2.3.1.16). Catalysed by acetyl-CoA acyltransferase: fadA (Rmet_0387), atoB (Rmet_1853), paaE (Rmet_5156), Rmet_5432.
- (2E)-5-Methylhexa-2,4-dienoyl-CoA => 3-Hydroxy-5-methylhex-4-enoyl-CoA. (2E)-5-Methylhexa-2,4-dienoyl-CoA + H2O <=> 3-Hydroxy-5-methylhex-4-enoyl-CoA (R08093, EC 4.2.1.17). Catalysed by enoyl-CoA hydratase: paaF (Rmet_3162); 3-hydroxyacyl-CoA dehydrogenase / enoyl-CoA hydratase / 3-hydroxybutyryl-CoA epimerase: Rmet_5511.
- 3-Hydroxy-5-methylhex-4-enoyl-CoA => 5-Methyl-3-oxo-4-hexenoyl-CoA. 3-Hydroxy-5-methylhex-4-enoyl-CoA + NAD+ <=> 5-Methyl-3-oxo-4-hexenoyl-CoA + NADH + H+ (R08094, EC 1.1.1.35). Catalysed by 3-hydroxyacyl-CoA dehydrogenase / enoyl-CoA hydratase / 3-hydroxybutyryl-CoA epimerase: Rmet_5511.
- 5-Methyl-3-oxo-4-hexenoyl-CoA => 3-Methylcrotonyl-CoA. 5-Methyl-3-oxo-4-hexenoyl-CoA + CoA <=> 3-Methylcrotonyl-CoA + Acetyl-CoA (R08095, EC 2.3.1.16). Catalysed by acetyl-CoA acyltransferase: fadA, atoB, paaE, Rmet_5432.
- cis-2-Methyl-5-isopropylhexa-2,5-dienoyl-CoA => 3-Hydroxy-2,6-dimethyl-5-methylene-heptanoyl-CoA. cis-2-Methyl-5-isopropylhexa-2,5-dienoyl-CoA + H2O <=> 3-Hydroxy-2,6-dimethyl-5-methylene-heptanoyl-CoA (R06411, EC 4.2.1.17). Catalysed by enoyl-CoA hydratase: paaF; 3-hydroxyacyl-CoA dehydrogenase / enoyl-CoA hydratase / 3-hydroxybutyryl-CoA epimerase: Rmet_5511.
- trans-2-Methyl-5-isopropylhexa-2,5-dienoyl-CoA => 3-Hydroxy-2,6-dimethyl-5-methylene-heptanoyl-CoA. trans-2-Methyl-5-isopropylhexa-2,5-dienoyl-CoA + H2O <=> 3-Hydroxy-2,6-dimethyl-5-methylene-heptanoyl-CoA (R06412, EC 4.2.1.17). Catalysed by enoyl-CoA hydratase: paaF; 3-hydroxyacyl-CoA dehydrogenase / enoyl-CoA hydratase / 3-hydroxybutyryl-CoA epimerase: Rmet_5511.
- Links (R)-(+)-Citronellal and Citronellate. (R)-(+)-Citronellal + NAD+ + H2O <=> Citronellate + NADH + H+ (R08087, EC 1.2.1.-). Catalysed by citronellol/citronellal dehydrogenase: Rmet_5502.
- Citronellyl-CoA => Geranoyl-CoA. Citronellyl-CoA + Acceptor <=> Geranoyl-CoA + Reduced acceptor (R08089, EC 1.3.99.-). Catalysed by citronellyl-CoA dehydrogenase: Rmet_1722.
- Links (S)-(-)-Citronellal and Citronellate. (S)-(-)-Citronellal + NAD+ + H2O <=> Citronellate + NADH + H+ (R08096, EC 1.2.1.-). Catalysed by citronellol/citronellal dehydrogenase: Rmet_5502.
- Links beta-Citronellol and (R)-(+)-Citronellal. beta-Citronellol + NAD+ <=> (R)-(+)-Citronellal + NADH + H+ (R10125, EC 1.1.1.-). Catalysed by citronellol/citronellal dehydrogenase: Rmet_5502.
- Links (-)-Citronellol and (S)-(-)-Citronellal. (-)-Citronellol + NAD+ <=> (S)-(-)-Citronellal + NADH + H+ (R10126, EC 1.1.1.-). Catalysed by citronellol/citronellal dehydrogenase: Rmet_5502.

The pathway described above: Pinene, camphor and geraniol degradation - Cupriavidus metallidurans
KEGG pathway rme00907
Class: Metabolism > Metabolism of terpenoids and polyketides
